Flagellar assembly - Mesorhizobium maamorense
KEGG pathway meor02040
Organism: Mesorhizobium maamorense (Prokaryotes > Bacteria > Alphaproteobacteria > Mesorhizobium)
The steps and any description are KEGG's general ones. This genome's genes are matched to them by orthology.
Only part of this genome's gene assignments is listed here.
Class: Cellular Processes > Cell motility

[Genes]
* flgB (ACIU1A_22480): flagellar basal-body rod protein FlgB [K02387]
* flgC (ACIU1A_22485): flagellar basal-body rod protein FlgC [K02388]
* flgG (ACIU1A_22495): flagellar basal-body rod protein FlgG [K02392]
* flgH (ACIU1A_22515): flagellar L-ring protein FlgH [K02393]
* flgK (ACIU1A_22580): flagellar hook-associated protein 1 [K02396]
* flhA (ACIU1A_22630): flagellar biosynthesis protein FlhA [K02400]
* flhB (ACIU1A_22435): flagellar biosynthesis protein FlhB [K02401]
* fliF (ACIU1A_22540): flagellar M-ring protein FliF [K02409]
* fliI (ACIU1A_22470): flagellum-specific ATP synthase [K02412; EC 7.4.2.8]
* fliP (ACIU1A_22525): flagellar biosynthesis protein FliP [K02419]
* motA (ACIU1A_22455): chemotaxis protein MotA [K02556]
* rpoD (ACIU1A_20695): RNA polymerase primary sigma factor [K03086]
* rpoN (ACIU1A_00955): RNA polymerase sigma-54 factor [K03092]
* rpoN (ACIU1A_23455): RNA polymerase sigma-54 factor [K03092]
